Organism: Brassica rapa ssp. Pekinensis
Source: ChinesecabbageCyc enzyme list, placed on PMN pathways by enzyme name (computationally predicted pathway/genome database)

Reactions in order:
1. NAD+ + NADPH <=> NADH + NADP+ (EC 1.6.1.2, 1.6.1.1, 1.6.1.3)
   no enzyme is linked to this step in the database
   follows step 3
2. NAD+ + ATP => H+ + NADP+ + ADP (EC 2.7.1, 2.7.1.23)
   enzyme: NAD kinase, encoded by BRAA03G040010.3.5C, BRAA05G026920.3.5C, BRAA06G017580.3.5C, BRAA01G033790.3.5C, BRAA07G042660.3.5C, BRAA02G025610.3.5C
   follows step 3
3. NADP+ + H2O => NAD+ + phosphate (EC 3.1.3.108; location: periplasm (sensu Gram-negative Bacteria), cytosol)
   no enzyme is linked to this step in the database
   follows step 1
4. 4 H+ [out] + NAD+ [in] + a ubiquinol <=> 5 H+ [in] + NADH [in] + a ubiquinone (EC 7.1.1.2; location: inner membrane (sensu Gram-negative Bacteria))
   enzyme: NADH:ubiquinone oxidoreductase (H+-transporting), encoded by BRAA09G001690.3.5C, BRAA03G014770.3.5C, BRAA03G016670.3.5C, BRAA09G008040.3.5C, BRAA03G017600.3.5C, BRAA09G009090.3.5C, BRAA09G009110.3.5C, BRAA03G022330.3.5C, BRAA09G012810.3.5C, BRAA03G029420.3.5C, BRAA03G034760.3.5C, BRAA03G035690.3.5C, BRAA03G038820.3.5C, BRAA09G024350.3.5C, BRAA03G047480.3.5C, BRAA03G049890.3.5C, BRAA09G033460.3.5C, BRAA04G000510.3.5C, BRAA04G000530.3.5C, BRAA04G000550.3.5C, BRAA04G000570.3.5C, BRAA04G000610.3.5C, BRAA04G000620.3.5C, BRAA04G009940.3.5C, BRAA04G011110.3.5C, BRAA04G021050.3.5C, BRAA10G026540.3.5C, BRAA04G030920.3.5C, BRAA09G053870.3.5C, BRAA10G030800.3.5C, BRAA05G000250.3.5C, BRAA09G057910.3.5C, BRAA05G002750.3.5C, BRAANNG000600.3.5C, BRAANNG000570.3.5C, BRAANNG000650.3.5C, BRAANNG000780.3.5C, BRAANNG001410.3.5C, BRAANNG001420.3.5C, BRAANNG001470.3.5C, BRAANNG001650.3.5C, BRAANNG001750.3.5C, BRAANNG001760.3.5C, BRAANNG001860.3.5C, BRAANNG001940.3.5C, BRAANNG001960.3.5C, BRAANNG002600.3.5C, BRAANNG002610.3.5C, BRAANNG002660.3.5C, BRAANNG004120.3.5C, BRAANNG004130.3.5C, BRAANNG004190.3.5C, BRAANNG004260.3.5C, BRAANNG004270.3.5C, BRAA05G013340.3.5C, BRAA09G066480.3.5C, BRAA05G020460.3.5C, BRAA05G021250.3.5C, BRAA10G003070.3.5C, BRAA05G029870.3.5C, BRAA05G035740.3.5C, BRAA05G038730.3.5C, BRAA10G011330.3.5C, BRAA05G042740.3.5C, BRAA06G012630.3.5C, BRAA06G018840.3.5C, BRAA06G019580.3.5C, BRAA06G021590.3.5C, BRAA06G023740.3.5C, BRAA06G023850.3.5C, BRAA06G028140.3.5C, BRAA06G030610.3.5C, BRAA06G038630.3.5C, BRAA06G041360.3.5C, BRAA07G000420.3.5C, BRAA01G020320.3.5C, BRAA07G018010.3.5C, BRAA07G018920.3.5C, BRAA07G026110.3.5C, BRAA07G027400.3.5C, BRAA01G035640.3.5C, BRAA07G033760.3.5C, BRAA07G036610.3.5C, BRAA01G040210.3.5C, BRAA01G045070.3.5C, BRAA07G043000.3.5C, BRAA02G002820.3.5C, BRAA02G004190.3.5C, BRAA08G005410.3.5C, BRAA02G015510.3.5C, BRAA08G014320.3.5C, BRAA02G018160.3.5C, BRAA02G020710.3.5C, BRAA08G020030.3.5C, BRAA08G028810.3.5C, BRAA02G036540.3.5C, BRAA02G039470.3.5C, BRAA02G045950.3.5C, BRAA03G001780.3.5C, BRAA08G035330.3.5C, BRAA03G003630.3.5C, BRAA03G004990.3.5C
   enzyme: NADH:ubiquinone oxidoreductase, encoded by BRAA03G007710.3.5C, BRAA03G010200.3.5C, BRAA03G015890.3.5C, BRAA09G026090.3.5C, BRAA03G055240.3.5C, BRAA10G030960.3.5C, BRAA10G005860.3.5C, BRAA06G022260.3.5C, BRAA02G006830.3.5C, BRAA02G009800.3.5C, BRAA02G024120.3.5C, BRAA08G034270.3.5C
5. NADH + ATP => H+ + NADPH + ADP (EC 2.7.1, 2.7.1.86)
   no enzyme is linked to this step in the database
   follows step 6
6. NADPH + H2O => NADH + phosphate (EC 3.1.3)
   no enzyme is linked to this step in the database
   follows step 4

Genes (120): BRAA03G040010.3.5C, BRAA05G026920.3.5C, BRAA06G017580.3.5C, BRAA01G033790.3.5C, BRAA07G042660.3.5C, BRAA02G025610.3.5C, BRAA09G001690.3.5C, BRAA03G007710.3.5C, BRAA03G010200.3.5C, BRAA03G014770.3.5C, BRAA03G015890.3.5C, BRAA03G016670.3.5C, BRAA09G008040.3.5C, BRAA03G017600.3.5C, BRAA09G009090.3.5C, BRAA09G009110.3.5C, BRAA03G022330.3.5C, BRAA09G012810.3.5C, BRAA03G029420.3.5C, BRAA03G034760.3.5C, BRAA03G035690.3.5C, BRAA03G038820.3.5C, BRAA09G024350.3.5C, BRAA03G047480.3.5C, BRAA03G049890.3.5C, BRAA09G026090.3.5C, BRAA03G055240.3.5C, BRAA09G033460.3.5C, BRAA04G000510.3.5C, BRAA04G000530.3.5C, BRAA04G000550.3.5C, BRAA04G000570.3.5C, BRAA04G000610.3.5C, BRAA04G000620.3.5C, BRAA04G009940.3.5C, BRAA04G011110.3.5C, BRAA04G021050.3.5C, BRAA10G026540.3.5C, BRAA04G030920.3.5C, BRAA09G053870.3.5C, BRAA10G030800.3.5C, BRAA10G030960.3.5C, BRAA05G000250.3.5C, BRAA09G057910.3.5C, BRAA05G002750.3.5C, BRAANNG000600.3.5C, BRAANNG000570.3.5C, BRAANNG000650.3.5C, BRAANNG000780.3.5C, BRAANNG001410.3.5C, BRAANNG001420.3.5C, BRAANNG001470.3.5C, BRAANNG001650.3.5C, BRAANNG001750.3.5C, BRAANNG001760.3.5C, BRAANNG001860.3.5C, BRAANNG001940.3.5C, BRAANNG001960.3.5C, BRAANNG002600.3.5C, BRAANNG002610.3.5C, BRAANNG002660.3.5C, BRAANNG004120.3.5C, BRAANNG004130.3.5C, BRAANNG004190.3.5C, BRAANNG004260.3.5C, BRAANNG004270.3.5C, BRAA05G013340.3.5C, BRAA09G066480.3.5C, BRAA05G020460.3.5C, BRAA05G021250.3.5C, BRAA10G003070.3.5C, BRAA05G029870.3.5C, BRAA10G005860.3.5C, BRAA05G035740.3.5C, BRAA05G038730.3.5C, BRAA10G011330.3.5C, BRAA05G042740.3.5C, BRAA06G012630.3.5C, BRAA06G018840.3.5C, BRAA06G019580.3.5C, BRAA06G021590.3.5C, BRAA06G022260.3.5C, BRAA06G023740.3.5C, BRAA06G023850.3.5C, BRAA06G028140.3.5C, BRAA06G030610.3.5C, BRAA06G038630.3.5C, BRAA06G041360.3.5C, BRAA07G000420.3.5C, BRAA01G020320.3.5C, BRAA07G018010.3.5C, BRAA07G018920.3.5C, BRAA07G026110.3.5C, BRAA07G027400.3.5C, BRAA01G035640.3.5C, BRAA07G033760.3.5C, BRAA07G036610.3.5C, BRAA01G040210.3.5C, BRAA01G045070.3.5C, BRAA07G043000.3.5C, BRAA02G002820.3.5C, BRAA02G004190.3.5C, BRAA02G006830.3.5C, BRAA08G005410.3.5C, BRAA02G009800.3.5C, BRAA02G015510.3.5C, BRAA08G014320.3.5C, BRAA02G018160.3.5C, BRAA02G020710.3.5C, BRAA08G020030.3.5C, BRAA02G024120.3.5C, BRAA08G028810.3.5C, BRAA02G036540.3.5C, BRAA02G039470.3.5C, BRAA02G045950.3.5C, BRAA08G034270.3.5C, BRAA03G001780.3.5C, BRAA08G035330.3.5C, BRAA03G003630.3.5C, BRAA03G004990.3.5C

The pathway described above is: NAD/NADH phosphorylation and dephosphorylation

Identifier: PWY-5083
Pathway class: NAD Metabolism
Linked pathways: NAD+ -> NAD de novo biosynthesis I (from aspartate)
Evidence in the reference record: computational

Summary (from the reference record of this pathway):
General Background The pyridine nucleotides coenzymes NAD and NADP are omnipresent in all living organisms and are involved in a vast amount of reactions with an enormous variety of corresponding enzymes (>17% of all classified enzymes). The majority of these enzymes exhibit absolute stereospecificity, and use the coenzymes as acceptors for a hydride ion (H-) or an equivalent thereof originating from the reaction substrate. In most cases there is a specific interaction between the enzyme and the coenzyme, causing a change in the coenzyme stereochemistry. Based on this fact the pyridine nucleotide coenzymes are sometimes referred to as "cosubstrates" [PMID 3157549]. The dynamics and regulative aspects of both phosphorylation and desphosphorylation of NAD and NADH are not well understood. Whereas the importance of e.g. NAD(H) and NADP(H) is obvious through their close involvement in energy metabolism and reductive biosynthesis, their interconversion and the role of some of the participating enzymes requires further research. About This Pathway NAD kinases are found in all organisms indicating a crucial role for this enzyme. The enzymes have been discussed in the context of maintaining a physiological balance of reactive oxygen species (ROS) generated in mitochondria [PMID 15247403], where significant changes in the NADP+/NAD+ ratio arte observed upon oxidative stress [PMID 11337409]. On the other side a novel NADH kinase has been identified in Arabidopsis which is not associated with mitochondria and related metabolic processes. This NADH kinase has been discussed in connection with an increased metabolic flexibility of nicotinamide metabolism by uncoupling NADP+ synthesis from the redox status of the corresponding pool. However, further research is required to precisely describe its physiological role in the cell [PMID 15347288]. The interconversion of NAD+ to NAD(H) can be performed by two enzymes that are included in this pathway, the NAD(P) transhydrogenase (E.C. 1.6.1.1) where another pyridine nucleotide redox carrier is the acceptor of the hydride ion [PMID 10548498], and the NADH-ubiquinone oxidoreductase (E.C. 1.6.5.3), (also referred to as complex I), which couples oxidation of NAD(H) to the reduction of ubiquinone (and vice versa) [PMID 12837548]. The hydrolysis of NADP and NADPH in plants is carried out by corresponding phosphatases in dependence on the plant developmental stages and metabolic requirements. The NADP phosphatase activity correlates with the dormancy state of Avena sativa caryopses being involved in the maintenance of steady ratios of NADP and NADPH during seed imbibition, in spite of likewise increased NAD kinase activities [PMID 10944152]. While all of the processes and reactions mentioned so far are universal, the last two enzymes in this pathway have been described only in certain eukaryotic organisms. NADH kinase has been described only in green plants and several yeast species [PMID 15347288, 642063, 642066], and NADPH phosphatase was described only in Zea mays [PMID 16658848].
